L-tryptophan degradation via kynurenine pathway in Colletotrichum higginsianum IMI 349063

Class: Amino-acid degradation. Proteins placed by automatic annotation (unreviewed entries).

Sub-pathway: L-kynurenine from L-tryptophan
Step 2 of 2: arylformamidase (EC 3.5.1.9). Genes: CH63R_04449 (H1VH96)
  N-formyl-L-kynurenine + H2O = L-kynurenine + formate + H(+) [RHEA:13009]
